Organism: Solanum lycopersicum
Source: MapMan bin assignment (PLAZA 5.0)

Genes assigned to this bin (1):
- LOC101245057 (eukaryotic translation initiation factor 4B1)

MapMan bin: Protein biosynthesis > translation initiation > mRNA loading > mRNA unwinding factor (eIF4B)
Identifier: 17.4.2.2
Parent bin: Protein biosynthesis > translation initiation > mRNA loading
